1-deoxy-D-xylulose 5-phosphate biosynthesis in Isoptericola jiangsuensis

Class: Metabolic intermediate biosynthesis. Proteins placed by automatic annotation (unreviewed entries).

Sub-pathway: 1-deoxy-D-xylulose 5-phosphate from D-glyceraldehyde 3-phosphate and pyruvate
Step 1 of 1: 1-deoxy-D-xylulose-5-phosphate synthase (EC 2.2.1.7). Genes: dxs (ATJ88_2101, A0A2A9EYW0)
  D-glyceraldehyde 3-phosphate + pyruvate + H(+) = 1-deoxy-D-xylulose 5-phosphate + CO2 [RHEA:12605]
